Tetrahydrofolate biosynthesis in Thermomonas aquatica

Class: Cofactor biosynthesis. Proteins placed by automatic annotation (unreviewed entries).

Sub-pathway: 2-amino-4-hydroxy-6-hydroxymethyl-7,8-dihydropteridine diphosphate from 7,8-dihydroneopterin triphosphate
Step 3 of 4: dihydroneopterin aldolase (EC 4.1.2.25); 7,8-dihydroneopterin epimerase (EC 5.1.99.8). Genes: folB (FHQ07_09710, A0A5B7ZRX9)
  7,8-dihydroneopterin = 6-hydroxymethyl-7,8-dihydropterin + glycolaldehyde [RHEA:10540]
  7,8-dihydroneopterin = 7,8-dihydromonapterin [RHEA:45328]

Sub-pathway: 7,8-dihydrofolate from 2-amino-4-hydroxy-6-hydroxymethyl-7,8-dihydropteridine diphosphate and 4-aminobenzoate
Step 1 of 2: dihydropteroate synthase (EC 2.5.1.15). Genes: sul2 (FHQ07_00750, A0A5B7ZLH9), folP (FHQ07_04105, A0A5B7ZRY5)
  (7,8-dihydropterin-6-yl)methyl diphosphate + 4-aminobenzoate = 7,8-dihydropteroate + diphosphate [RHEA:19949]
Step 2 of 2: tetrahydrofolate synthase (EC 6.3.2.17); dihydrofolate synthase (EC 6.3.2.12). Genes: folC (FHQ07_04585, A0A5B7ZNB1)
  (6S)-5,6,7,8-tetrahydrofolyl-(gamma-L-Glu)(n) + L-glutamate + ATP = (6S)-5,6,7,8-tetrahydrofolyl-(gamma-L-Glu)(n+1) + ADP + phosphate + H(+) [RHEA:10580]
  7,8-dihydropteroate + L-glutamate + ATP = 7,8-dihydrofolate + ADP + phosphate + H(+) [RHEA:23584]
  (6R)-5,10-methylenetetrahydrofolyl-(gamma-L-Glu)(n) + L-glutamate + ATP = (6R)-5,10-methylenetetrahydrofolyl-(gamma-L-Glu)(n+1) + ADP + phosphate + H(+) [RHEA:51912]
  10-formyltetrahydrofolyl-(gamma-L-Glu)(n) + L-glutamate + ATP = 10-formyltetrahydrofolyl-(gamma-L-Glu)(n+1) + ADP + phosphate + H(+) [RHEA:51904]

Sub-pathway: 5,6,7,8-tetrahydrofolate from 7,8-dihydrofolate
Step 1 of 1: dihydrofolate reductase (EC 1.5.1.3). Genes: FHQ07_05285 (A0A5B7ZNU2)
  (6S)-5,6,7,8-tetrahydrofolate + NADP(+) = 7,8-dihydrofolate + NADPH + H(+) [RHEA:15009]

Not placed at a step:
Other members. Genes: folK (FHQ07_09715, A0A5B7ZRF9), folK (FHQ07_13815, A0A5B7ZSY8)
